Organism: Tannerella forsythia
Category: Metabolic
Propagated by homology from PW000936

## Description
The metabolism of porphyrin begins with with glutamic acid being processed by an ATP-driven glutamyl-tRNA synthetase by interacting with hydrogen ion and tRNA(Glu), resulting in amo, pyrophosphate and L-glutamyl-tRNA(Glu) Glutamic acid. Glutamic acid can be obtained as a result of L-glutamate metabolism pathway, glutamate / aspartate : H+ symporter GltP, glutamate:sodium symporter or a glutamate / aspartate ABC transporter . L-glutamyl-tRNA(Glu) Glutamic acid interacts with a NADPH glutamyl-tRNA reductase resulting in a NADP, a tRNA(Glu) and a (S)-4-amino-5-oxopentanoate. This compound interacts with a glutamate-1-semialdehyde aminotransferase resulting a 5-aminolevulinic acid. This compound interacts with a porphobilinogen synthase resulting in a hydrogen ion, water and porphobilinogen. The latter compound interacts with water resulting in hydroxymethylbilane synthase resulting in ammonium, and hydroxymethylbilane. Hydroxymethylbilane can either be dehydrated to produce uroporphyrinogen I or interact with a uroporphyrinogen III synthase resulting in a water molecule and a uroporphyrinogen III. Uroporphyrinogen I interacts with hydrogen ion through a uroporphyrinogen decarboxylase resulting in a carbon dioxide and a coproporphyrinogen I Uroporphyrinogen III can be metabolized into precorrin by interacting with a S-adenosylmethionine through a siroheme synthase resulting in hydrogen ion, an s-adenosylhomocysteine and a precorrin-1. On the other hand, Uroporphyrinogen III interacts with hydrogen ion through a uroporphyrinogen decarboxylase resulting in a carbon dioxide and a Coproporphyrinogen III. Precorrin-1 reacts with a S-adenosylmethionine through a siroheme synthase resulting in a S-adenosylhomocysteine and a Precorrin-2. The latter compound is processed by a NAD dependent uroporphyrin III C-methyltransferase [multifunctional] resulting in a NADH and a sirohydrochlorin. This compound then interacts with Fe 2+ uroporphyrin III C-methyltransferase [multifunctional] resulting in a hydrogen ion and a siroheme. The siroheme is then processed in sulfur metabolism pathway. Uroporphyrinogen III can be processed in anaerobic or aerobic condition. Anaerobic: Uroporphyrinogen III interacts with an oxygen molecule, a hydrogen ion through a coproporphyrinogen III oxidase resulting in water, carbon dioxide and protoporphyrinogen IX. The latter compound then interacts with an 3 oxygen molecule through a protoporphyrinogen oxidase resulting in 3 hydrogen peroxide and a Protoporphyrin IX Aerobic: Uroporphyrinogen III reacts with S-adenosylmethionine through a coproporphyrinogen III dehydrogenase resulting in carbon dioxide, 5-deoxyadenosine, L-methionine and protoporphyrinogen IX. The latter compound interacts with a meanquinone through a protoporphyrinogen oxidase resulting in protoporphyrin IX. The protoporphyrin IX interacts with Fe 2+ through a ferrochelatase resulting in a hydrogen ion and a ferroheme b. The ferroheme b can either be incorporated into the oxidative phosphorylation as a cofactor of the enzymes involved in that pathway or it can interact with hydrogen peroxide through a catalase HPII resulting in a heme D. Heme D can then be incorporated into the oxidative phosphyrlation pathway as a cofactor of the enzymes involved in that pathway. Ferroheme b can also interact with water and a farnesyl pyrophosphate through a heme O synthase resulting in a release of pyrophosphate and heme O. Heme O is then incorporated into the Oxidative phosphorylation pathway.

## Reactions among these elements
1. 2 Hydrogen peroxide => Oxygen + 2 Water; catalysed by Catalase
2. Hydroxymethylbilane => Coproporphyrinogen I
3. Hydroxymethylbilane => Uroporphyrinogen I + Water

## Proteins
Membrane protein; Glutamate--tRNA ligase; Glutamate-1-semialdehyde 2,1-aminomutase; DNA primase; Uncharacterized protein; Catalase; Methyltransferase; ATP synthase gamma chain; ABC transporter

## Genes in the diagram
TFUB20_00320, cbiF, atpG

## Compounds and other labels in the diagram
(S)-4-amino-5-oxopentanoate; 4Fe-4S; 5'-Deoxyadenosine; 5-Aminolevulinic acid; ABC Transporter; Adenosine diphosphate; Adenosine monophosphate; Adenosine triphosphate; Ammonium; Carbon dioxide; Coproporphyrinogen I; Coproporphyrinogen III; dipyrromethane; DNA primase; Farnesyl pyrophosphate; ferroheme b; Flavin Mononucleotide; Heme D; Heme O; Hydrogen Ion; Hydrogen peroxide; Hydroxymethylbilane;  L-Glutamate; L-Glutamic acid; L-Glutamyl-tRNA(Glu); L-Methionine; Magnesium; Manganese; Menaquinol 6; menaquinone-8; NAD; NADH; NADP; NADPH; Oxygen; Phosphate; Porphobilinogen; Precorrin-1; Precorrin-2; Precorrin 2; Protein; Protoporphyrin IX; Protoporphyrinogen IX; Pyridoxal 5'-phosphate; Pyrophosphate; S-Adenosylhomocysteine; S-Adenosylmethionine; Siroheme; Sirohydrochlorin; Sodium; tRNA(Glu); Uroporphyrinogen I; Uroporphyrinogen III; Water

Pathway: Porphyrin Metabolism (PW449210)